A KEGG organism pathway
Organism: Shewanella oneidensis (Prokaryotes > Bacteria > other Gammaproteobacteria > Shewanella)
The steps and any description are KEGG's general ones. This genome's genes are matched to them by orthology.

## Reaction sequence 1
1) Phosphatidate => CDP-diacylglycerol. CTP + Phosphatidate <=> Diphosphate + CDP-diacylglycerol (R01799, EC 2.7.7.41). Catalysed by phosphatidate cytidylyltransferase: cdsA (SO_1634).
2) CDP-diacylglycerol => Phosphatidylserine. CDP-diacylglycerol + L-Serine <=> CMP + Phosphatidylserine (R01800, EC 2.7.8.8). Catalysed by CDP-diacylglycerol---serine O-phosphatidyltransferase: pssA (SO_2390); CDP-diacylglycerol---serine O-phosphatidyltransferase: pssA (SO_3575).
3) Phosphatidylserine => Phosphatidylethanolamine. Phosphatidylserine <=> Phosphatidylethanolamine + CO2 (R02055, EC 4.1.1.65). Catalysed by phosphatidylserine decarboxylase: psd (SO_0590).

## Further reactions
1,2-Diacyl-sn-glycerol => Phosphatidate. ATP + 1,2-Diacyl-sn-glycerol <=> ADP + Phosphatidate (R02240, EC 2.7.1.107). Catalysed by diacylglycerol kinase (ATP): dgkA (SO_2203).
sn-Glycero-3-phosphocholine => sn-Glycerol 3-phosphate + Choline. sn-Glycero-3-phosphocholine + H2O <=> Choline + sn-Glycerol 3-phosphate (R01030, EC 3.1.4.46). Catalysed by glycerophosphoryl diester phosphodiesterase: SO_0587.
sn-Glycerol 3-phosphate <=> Glycerone phosphate. sn-Glycerol 3-phosphate + NAD+ <=> Glycerone phosphate + NADH + H+ (R00842, EC 1.1.1.94). Catalysed by glycerol-3-phosphate dehydrogenase (NAD(P)+): gpsA (SO_0053).
1-Acyl-sn-glycerol 3-phosphate => Phosphatidate. Phosphatidate + CoA <=> 1-Acyl-sn-glycerol 3-phosphate + Acyl-CoA (R02241, EC 2.3.1.51). Catalysed by 1-acyl-sn-glycerol-3-phosphate acyltransferase: plsC (SO_0567).
sn-Glycerol 3-phosphate <=> Glycerone phosphate. sn-Glycerol 3-phosphate + NADP+ <=> Glycerone phosphate + NADPH + H+ (R00844, EC 1.1.1.94). Catalysed by glycerol-3-phosphate dehydrogenase (NAD(P)+): gpsA.
sn-Glycerol 3-phosphate <=> Glycerone phosphate. sn-Glycerol 3-phosphate + FAD <=> Glycerone phosphate + FADH2 (R00848, EC 1.1.5.3). Catalysed by glycerol-3-phosphate dehydrogenase: glpD (SO_0978).
sn-Glycerol 3-phosphate => 1-Acyl-sn-glycerol 3-phosphate. sn-Glycerol 3-phosphate + Acyl-CoA <=> 1-Acyl-sn-glycerol 3-phosphate + CoA (R00851, EC 2.3.1.15). Catalysed by glycerol-3-phosphate O-acyltransferase: plsB (SO_4602).
sn-Glycerol 3-phosphate => 1-Acyl-sn-glycerol 3-phosphate. Acyl phosphate + sn-Glycerol 3-phosphate <=> 1-Acyl-sn-glycerol 3-phosphate + Orthophosphate (R12241, EC 2.3.1.275). Catalysed by acyl phosphate:glycerol-3-phosphate acyltransferase: plyY (SO_1290).
sn-Glycero-3-phosphoethanolamine => Ethanolamine + sn-Glycerol 3-phosphate. sn-Glycero-3-phosphoethanolamine + H2O <=> Ethanolamine + sn-Glycerol 3-phosphate (R01470, EC 3.1.4.46). Catalysed by glycerophosphoryl diester phosphodiesterase: SO_0587.
CDP-diacylglycerol => Phosphatidylglycerophosphate. CDP-diacylglycerol + sn-Glycerol 3-phosphate <=> CMP + Phosphatidylglycerophosphate (R01801, EC 2.7.8.5). Catalysed by CDP-diacylglycerol---glycerol-3-phosphate 3-phosphatidyltransferase: pgsA (SO_1862).
Phosphatidylglycerophosphate => Phosphatidylglycerol. Phosphatidylglycerophosphate + H2O <=> Phosphatidylglycerol + Orthophosphate (R02029, EC 3.1.3.27). Catalysed by phosphatidylglycerophosphatase A: pgpA (SO_3463); phosphatidylglycerophosphatase B: pgpB (SO_4335).

## Other genes on the map
lypA (SO_4733): lysophospholipase L2 LypA [K01048; EC 3.1.1.5]

The pathway described above: Glycerophospholipid metabolism - Shewanella oneidensis
KEGG pathway son00564
Class: Metabolism > Lipid metabolism

## Modules complete in this genome
Phosphatidylethanolamine (PE) biosynthesis, PA => PS => PE (M00093)
